RNA biosynthesis > transcriptional regulation > Homeobox  transcription factor superfamily > transcription factor (NDX)
Zostera marina, MapMan bin assignment (PLAZA 5.0)

Identifier: 15.5.3.11
Parent bin: RNA biosynthesis > transcriptional regulation > Homeobox  transcription factor superfamily

Genes assigned to this bin (2):
- Zosma01g13830
- Zosma04g20520
